Organism: Nycticryphes semicollaris. Proteins placed by automatic annotation (unreviewed entries).

Member: long-chain-acyl-CoA dehydrogenase (EC 1.3.8.8). Genes: Acadl (NYCSEM_R01877, A0A7L1HNB1)
  hexanoyl-CoA + oxidized [electron-transfer flavoprotein] + H(+) = (2E)-hexenoyl-CoA + reduced [electron-transfer flavoprotein] [RHEA:43464]
  tetradecanoyl-CoA + oxidized [electron-transfer flavoprotein] + H(+) = (2E)-tetradecenoyl-CoA + reduced [electron-transfer flavoprotein] [RHEA:47316]
  oxidized [electron-transfer flavoprotein] + hexadecanoyl-CoA + H(+) = (2E)-hexadecenoyl-CoA + reduced [electron-transfer flavoprotein] [RHEA:43448]
  dodecanoyl-CoA + oxidized [electron-transfer flavoprotein] + H(+) = (2E)-dodecenoyl-CoA + reduced [electron-transfer flavoprotein] [RHEA:47296]
  decanoyl-CoA + oxidized [electron-transfer flavoprotein] + H(+) = (2E)-decenoyl-CoA + reduced [electron-transfer flavoprotein] [RHEA:48176]
  octanoyl-CoA + oxidized [electron-transfer flavoprotein] + H(+) = (2E)-octenoyl-CoA + reduced [electron-transfer flavoprotein] [RHEA:48180]
  a long-chain 2,3-saturated fatty acyl-CoA + oxidized [electron-transfer flavoprotein] + H(+) = a long-chain (2E)-enoyl-CoA + reduced [electron-transfer flavoprotein] [RHEA:17721]
  octadecanoyl-CoA + oxidized [electron-transfer flavoprotein] + H(+) = (2E)-octadecenoyl-CoA + reduced [electron-transfer flavoprotein] [RHEA:47240]
  oxidized [electron-transfer flavoprotein] + (9Z)-octadecenoyl-CoA + H(+) = (2E,9Z)-octadecadienoyl-CoA + reduced [electron-transfer flavoprotein] [RHEA:47300]
  eicosanoyl-CoA + oxidized [electron-transfer flavoprotein] + H(+) = (2E)-eicosenoyl-CoA + reduced [electron-transfer flavoprotein] [RHEA:47236]
  docosanoyl-CoA + oxidized [electron-transfer flavoprotein] + H(+) = (2E)-docosenoyl-CoA + reduced [electron-transfer flavoprotein] [RHEA:47228]
  (5Z)-tetradecenoyl-CoA + oxidized [electron-transfer flavoprotein] + H(+) = (2E,5Z)-tetradecadienoyl-CoA + reduced [electron-transfer flavoprotein] [RHEA:47448]
  tetracosanoyl-CoA + oxidized [electron-transfer flavoprotein] + H(+) = (2E)-tetracosenoyl-CoA + reduced [electron-transfer flavoprotein] [RHEA:47232]

Pathway: mitochondrial fatty acid beta-oxidation (lipid metabolism) in Nycticryphes semicollaris.
